A KEGG organism pathway
Organism: Caballeronia insecticola (Prokaryotes > Bacteria > Betaproteobacteria > Caballeronia)
Genes are placed on KEGG's reference pathway by orthology. The organism may not use every step.

## Reaction sequence 1
1. Acetyl-CoA + Oxaloacetate <=> Citrate. Citrate + CoA <=> Acetyl-CoA + H2O + Oxaloacetate (R00351, EC 2.3.3.1, 2.3.3.5). Catalysed by citrate synthase: gltA (BRPE64_BCDS12920), BRPE64_DCDS06910; 2-methylcitrate synthase: BRPE64_BCDS03630, BRPE64_BCDS13010.
2. Citrate <=> Isocitrate. Citrate <=> cis-Aconitate + H2O (R01325, EC 4.2.1.3). Catalysed by aconitate hydratase A / 2-methylisocitrate dehydratase: acnA (BRPE64_BCDS13040). Then: Isocitrate <=> cis-Aconitate + H2O (R01900, EC 4.2.1.3). Catalysed by aconitate hydratase A / 2-methylisocitrate dehydratase: acnA. Alternatively: Citrate <=> Isocitrate (R01324, EC 4.2.1.3). Catalysed by aconitate hydratase A / 2-methylisocitrate dehydratase: acnA.
3. Isocitrate => 2-Oxoglutarate. Isocitrate + NADP+ <=> Oxalosuccinate + NADPH + H+ (R01899, EC 1.1.1.42). Catalysed by isocitrate dehydrogenase: icd (BRPE64_ACDS05700), BRPE64_BCDS00970. Then: Oxalosuccinate <=> 2-Oxoglutarate + CO2 (R00268, EC 1.1.1.42). Catalysed by isocitrate dehydrogenase: icd, BRPE64_BCDS00970. Alternatively: Isocitrate + NADP+ <=> 2-Oxoglutarate + CO2 + NADPH + H+ (R00267, EC 1.1.1.42). Catalysed by isocitrate dehydrogenase: icd, BRPE64_BCDS00970.
4. 2-Oxoglutarate + Enzyme N6-(lipoyl)lysine => [Dihydrolipoyllysine-residue succinyltransferase] S-succinyldihydrolipoyllysine. 2-Oxoglutarate + Thiamin diphosphate <=> 3-Carboxy-1-hydroxypropyl-ThPP + CO2 (R00621, EC 1.2.4.2). Catalysed by 2-oxoglutarate dehydrogenase E1 component: sucA (BRPE64_ACDS16660). Then: 3-Carboxy-1-hydroxypropyl-ThPP + Enzyme N6-(lipoyl)lysine <=> [Dihydrolipoyllysine-residue succinyltransferase] S-succinyldihydrolipoyllysine + Thiamin diphosphate (R03316, EC 1.2.4.2). Catalysed by 2-oxoglutarate dehydrogenase E1 component: sucA. Alternatively: 2-Oxoglutarate + Enzyme N6-(lipoyl)lysine <=> [Dihydrolipoyllysine-residue succinyltransferase] S-succinyldihydrolipoyllysine + CO2 (R01700, EC 1.2.4.2). Catalysed by 2-oxoglutarate dehydrogenase E1 component: sucA.
5. [Dihydrolipoyllysine-residue succinyltransferase] S-succinyldihydrolipoyllysine <=> Succinyl-CoA + Enzyme N6-(dihydrolipoyl)lysine. Succinyl-CoA + Enzyme N6-(dihydrolipoyl)lysine <=> CoA + [Dihydrolipoyllysine-residue succinyltransferase] S-succinyldihydrolipoyllysine (R02570, EC 2.3.1.61). Catalysed by 2-oxoglutarate dehydrogenase E2 component (dihydrolipoamide succinyltransferase): sucB (BRPE64_ACDS16650).
6. Enzyme N6-(dihydrolipoyl)lysine <=> Enzyme N6-(lipoyl)lysine. Enzyme N6-(dihydrolipoyl)lysine + NAD+ <=> Enzyme N6-(lipoyl)lysine + NADH + H+ (R07618, EC 1.8.1.4). Catalysed by dihydrolipoyl dehydrogenase: BRPE64_ACDS10230, BRPE64_ACDS16640, BRPE64_BCDS01880, BRPE64_BCDS06060, BRPE64_DCDS12120, BRPE64_ECDS00190.
7. Succinyl-CoA <=> Succinate. ATP + Succinate + CoA <=> ADP + Orthophosphate + Succinyl-CoA (R00405, EC 6.2.1.5). Catalysed by succinyl-CoA synthetase alpha subunit: BRPE64_ACDS04750, BRPE64_BCDS02470; succinyl-CoA synthetase beta subunit: BRPE64_ACDS04740, BRPE64_BCDS02480.
8. Succinate <=> Fumarate. Quinone + Succinate <=> Hydroquinone + Fumarate (R02164, EC 1.3.5.1). Catalysed by succinate dehydrogenase flavoprotein subunit: BRPE64_BCDS12950, BRPE64_CCDS01690; succinate dehydrogenase iron-sulfur subunit: BRPE64_BCDS12940, BRPE64_CCDS01700; succinate dehydrogenase cytochrome b subunit: BRPE64_BCDS12970, BRPE64_CCDS01670; succinate dehydrogenase membrane anchor subunit: BRPE64_BCDS12960, BRPE64_CCDS01680.
9. Fumarate <=> (S)-Malate. (S)-Malate <=> Fumarate + H2O (R01082, EC 4.2.1.2). Catalysed by fumarate hydratase, class I: BRPE64_ACDS10500; fumarate hydratase, class II: BRPE64_ACDS20200, BRPE64_CCDS05970.
10. (S)-Malate <=> Oxaloacetate. (S)-Malate + NAD+ <=> Oxaloacetate + NADH + H+ (R00342, EC 1.1.1.37). Catalysed by malate dehydrogenase: mdh (BRPE64_BCDS12990).

## Reaction sequence 2
1. Pyruvate + Thiamin diphosphate => 2-(alpha-Hydroxyethyl)thiamine diphosphate. Pyruvate + Thiamin diphosphate <=> 2-(alpha-Hydroxyethyl)thiamine diphosphate + CO2 (R00014, EC 1.2.4.1). Catalysed by pyruvate dehydrogenase E1 component: aceE (BRPE64_ACDS10210), aceE (BRPE64_BCDS09720).
2. 2-(alpha-Hydroxyethyl)thiamine diphosphate + Enzyme N6-(lipoyl)lysine <=> [Dihydrolipoyllysine-residue acetyltransferase] S-acetyldihydrolipoyllysine + Thiamin diphosphate (R03270, EC 1.2.4.1). Catalysed by pyruvate dehydrogenase E1 component: aceE.
3. [Dihydrolipoyllysine-residue acetyltransferase] S-acetyldihydrolipoyllysine <=> Acetyl-CoA + Enzyme N6-(dihydrolipoyl)lysine. Acetyl-CoA + Enzyme N6-(dihydrolipoyl)lysine <=> CoA + [Dihydrolipoyllysine-residue acetyltransferase] S-acetyldihydrolipoyllysine (R02569, EC 2.3.1.12). Catalysed by pyruvate dehydrogenase E2 component (dihydrolipoyllysine-residue acetyltransferase): aceF (BRPE64_ACDS10220), BRPE64_DCDS00160, BRPE64_ECDS00180.
Alternative to steps 1-3: Pyruvate => Acetyl-CoA. Pyruvate + CoA + NAD+ <=> Acetyl-CoA + CO2 + NADH + H+ (R00209, EC 1.2.1.104). Catalysed by pyruvate dehydrogenase E1 component: aceE; dihydrolipoyl dehydrogenase: BRPE64_ACDS10230, BRPE64_ACDS16640, BRPE64_BCDS01880, BRPE64_BCDS06060, BRPE64_DCDS12120, BRPE64_ECDS00190; pyruvate dehydrogenase E2 component (dihydrolipoyllysine-residue acetyltransferase): aceF, BRPE64_DCDS00160, BRPE64_ECDS00180.
4. Enzyme N6-(dihydrolipoyl)lysine <=> Enzyme N6-(lipoyl)lysine. Reaction R07618 (BRPE64_ACDS10230, BRPE64_ACDS16640, BRPE64_BCDS01880, BRPE64_BCDS06060, BRPE64_DCDS12120, BRPE64_ECDS00190), as in step 6 of reaction sequence 1.

## Further reactions
Oxaloacetate => Phosphoenolpyruvate. GTP + Oxaloacetate <=> GDP + Phosphoenolpyruvate + CO2 (R00431, EC 4.1.1.32). Catalysed by phosphoenolpyruvate carboxykinase (GTP): BRPE64_ACDS00190.
Oxaloacetate => Phosphoenolpyruvate. ITP + Oxaloacetate <=> IDP + Phosphoenolpyruvate + CO2 (R00726, EC 4.1.1.32). Catalysed by phosphoenolpyruvate carboxykinase (GTP): BRPE64_ACDS00190.

## Compounds on the reference map, across all species
Pyruvate; Acetyl-CoA; 2-Oxoglutarate; Oxaloacetate; Succinate; Thiamin diphosphate; Phosphoenolpyruvate; Succinyl-CoA; Fumarate; (S)-Malate; Citrate; Isocitrate; cis-Aconitate; 2-(alpha-Hydroxyethyl)thiamine diphosphate; Oxalosuccinate; 3-Carboxy-1-hydroxypropyl-ThPP; Enzyme N6-(lipoyl)lysine; Enzyme N6-(dihydrolipoyl)lysine; [Dihydrolipoyllysine-residue succinyltransferase] S-succinyldihydrolipoyllysine; [Dihydrolipoyllysine-residue acetyltransferase] S-acetyldihydrolipoyllysine

The pathway described above: Citrate cycle (TCA cycle) - Caballeronia insecticola
KEGG pathway buo00020
Class: Metabolism > Carbohydrate metabolism

The citrate cycle (TCA cycle, Krebs cycle) is an important aerobic pathway for the final steps of the oxidation of carbohydrates and fatty acids. The cycle starts with acetyl-CoA, the activated form of acetate, derived from glycolysis and pyruvate oxidation for carbohydrates and from beta oxidation of fatty acids. The two-carbon acetyl group in acetyl-CoA is transferred to the four-carbon compound of oxaloacetate to form the six-carbon compound of citrate. In a series of reactions two carbons in citrate are oxidized to CO2 and the reaction pathway supplies NADH for use in the oxidative phosphorylation and other metabolic processes. The pathway also supplies important precursor metabolites including 2-oxoglutarate. At the end of the cycle the remaining four-carbon part is transformed back to oxaloacetate. According to the genome sequence data, many organisms seem to lack genes for the full cycle, but contain genes for specific segments.

## Modules complete in this genome
Citrate cycle, first carbon oxidation, oxaloacetate => 2-oxoglutarate (M00010)
Citrate cycle, second carbon oxidation, 2-oxoglutarate => oxaloacetate (M00011)
Gluconeogenesis, oxaloacetate => fructose-6P (M00003)
Citrate cycle (TCA cycle, Krebs cycle) (M00009)
Pyruvate oxidation, pyruvate => acetyl-CoA (M00307)
Methylcitrate cycle (M00982)

## Related pathways
Glycolysis / Gluconeogenesis; Ascorbate and aldarate metabolism; Fatty acid biosynthesis; Fatty acid degradation; Oxidative phosphorylation; Arginine biosynthesis; Alanine, aspartate and glutamate metabolism; Valine, leucine and isoleucine degradation; Tyrosine metabolism; D-Amino acid metabolism; Glyoxylate and dicarboxylate metabolism
